Molybdopterin biosynthesis in Candidatus Nitrosocosmicus oleophilus MY3

Genome GCF_000802205.1 (Nitrososphaerota); 9 of 12 orthologous groups present.

- ModA, ABC-type molybdate transport system, periplasmic component (COG0725): NMY3_RS00865 (WP_196817075.1, 332 aa)
- ModB, ABC-type molybdate transport system, permease component (COG4149): NMY3_RS00160 (WP_231100430.1, 190 aa)
- MoaA, GTP 3',8-cyclase MoaA (COG2896; EC 4.1.99.22): NMY3_RS00115 (WP_196816934.1, 331 aa)
  GTP + AH2 + S-adenosyl-L-methionine = (8S)-3',8-cyclo-7,8-dihydroguanosine 5'-triphosphate + 5'-deoxyadenosine + L-methionine + A + H(+)
- MoaC, Molybdenum cofactor biosynthesis enzyme MoaC (COG0315; EC 4.6.1.17): NMY3_RS00125 (WP_196816936.1, 305 aa)
  (8S)-3',8-cyclo-7,8-dihydroguanosine 5'-triphosphate = cyclic pyranopterin phosphate + diphosphate
- MoaE, Molybdopterin synthase catalytic subunit MoaE (COG0314; EC 2.8.1.12): NMY3_RS00135 (WP_196816938.1, 181 aa)
  2 [molybdopterin-synthase sulfur-carrier protein]-C-terminal-Gly-aminoethanethioate + cyclic pyranopterin phosphate + H2O = molybdopterin + 2 [molybdopterin-synthase sulfur-carrier protein]-C-terminal Gly-Gly + 2 H(+)
- MoaD, Molybdopterin synthase sulfur carrier subunit MoaD (COG1977; EC 2.8.1.12): NMY3_RS00140 (WP_196816939.1, 85 aa), NMY3_RS02140 (WP_196817312.1, 447 aa), NMY3_RS14755 (WP_196816572.1, 84 aa)
  2 [molybdopterin-synthase sulfur-carrier protein]-C-terminal-Gly-aminoethanethioate + cyclic pyranopterin phosphate + H2O = molybdopterin + 2 [molybdopterin-synthase sulfur-carrier protein]-C-terminal Gly-Gly + 2 H(+)
- ThiF, Molybdopterin biosynthesis adenylyltransferase (COG0476; EC 2.7.7.80): NMY3_RS02140 (WP_196817312.1, 447 aa)
  [molybdopterin-synthase sulfur-carrier protein]-C-terminal Gly-Gly + ATP + H(+) = [molybdopterin-synthase sulfur-carrier protein]-C-terminal Gly-Gly-AMP + diphosphate
- MoeA, Molybdopterin Mo-transferase (COG0303; EC 2.10.1.1): NMY3_RS00130 (WP_196816937.1, 430 aa)
  adenylyl-molybdopterin + molybdate = Mo-molybdopterin + AMP + H(+)
- MoaB, Molybdopterin adenylyltransferase MoaB/MogA (COG0521; EC 2.7.7.75): NMY3_RS00125 (WP_196816936.1, 305 aa)
  molybdopterin + ATP + H(+) = adenylyl-molybdopterin + diphosphate
Not found in this genome: ModC (COG4148), MobA (COG0746), MobB (COG1763)
